# Phytohormone action > salicylic acid > perception and signal transduction > receptor protein (NPR3/4)

Organism: Helianthus annuus
Source: MapMan bin assignment (PLAZA 5.0)

Genes assigned to this bin (2):
- HanXRQChr13g0406261
- HanXRQChr12g0378171

Identifier: 11.8.2.1
Parent bin: Phytohormone action > salicylic acid > perception and signal transduction
